A KEGG organism pathway
Organism: Haemophilus pittmaniae (Prokaryotes > Bacteria > other Gammaproteobacteria > Haemophilus)
Derived from the reference map by orthology, which does not show that the pathway is active here.

## Genes
dnaQ (NCTC13334_01302): DNA polymerase III epsilon subunit [K02342; EC 2.7.7.7]
dnaE (NCTC13334_00500): DNA polymerase III subunit alpha [K02337; EC 2.7.7.7]
dnaX (NCTC13334_01389): DNA polymerase III/DNA elongation factor III, tau and gamma subunits [K02343; EC 2.7.7.7]
holB (NCTC13334_00495): DNA polymerase III subunit delta' [K02341; EC 2.7.7.7]
holA (NCTC13334_01016): DNA polymerase III subunit delta [K02340; EC 2.7.7.7]
holD (NCTC13334_01772): DNA polymerase III subunit psi [K02344; EC 2.7.7.7]
holC (NCTC13334_01792): DNA polymerase III, chi subunit [K02339; EC 2.7.7.7]
dnaN (NCTC13334_00002): DNA polymerase III subunit beta [K02338; EC 2.7.7.7]
dnaB (NCTC13334_01261): replicative DNA helicase [K02314; EC 5.6.2.3]
dnaG (NCTC13334_00409): DNA primase [K02316; EC 2.7.7.101]
ssb (NCTC13334_00120): Single-stranded DNA-binding protein [K03111]
rnhA (NCTC13334_01303): ribonuclease HI, degrades RNA of DNA-RNA hybrids [K03469; EC 3.1.26.4]
rnhB (NCTC13334_00942): ribonuclease HII [K03470; EC 3.1.26.4]
polA (NCTC13334_00231): fused DNA polymerase I 5'->3' exonuclease/3'->5' polymerase/3'->5' exonuclease [K02335; EC 2.7.7.7]
ligA (NCTC13334_00403): DNA ligase, NAD(+)-dependent [K01972; EC 6.5.1.2]

Name of this pathway: DNA replication - Haemophilus pittmaniae
KEGG pathway hpit03030
Class: Genetic Information Processing > Replication and repair

A complex network of interacting proteins and enzymes is required for DNA replication. Generally, DNA replication follows a multistep enzymatic pathway. At the DNA replication fork, a DNA helicase (DnaB or MCM complex) precedes the DNA synthetic machinery and unwinds the duplex parental DNA in cooperation with the SSB or RPA. On the leading strand, replication occurs continuously in a 5 to 3 direction, whereas on the lagging strand, DNA replication occurs discontinuously by synthesis and joining of short Okazaki fragments. In prokaryotes, the leading strand replication apparatus consists of a DNA polymerase (pol III core), a sliding clamp (beta), and a clamp loader (gamma delta complex). The DNA primase (DnaG) is needed to form RNA primers. Normally, during replication of the lagging-strand DNA template, an RNA primer is removed either by an RNase H or by the 5 to 3 exonuclease activity of DNA pol I, and the DNA ligase joins the Okazaki fragments. In eukaryotes, three DNA polymerases (alpha, delta, and epsilon) have been identified. DNA primase forms a permanent complex with DNA polymerase alpha. PCNA and RFC function as a clamp and a clamp loader. FEN 1 and RNase H1 remove the RNA from the Okazaki fragments and DNA ligase I joins the DNA.
